One subsystem of EMBL GEMs Flavobacterium enshiense DK69, a genome-scale metabolic model of Flavobacterium enshiense DK69: 3 reactions and 1 gene.
The model file names no subsystems; reactions are grouped by the subsystem or pathway that their identifiers have in BiGG, VMH, KEGG or MetaCyc, so a group may be only a fragment of its pathway.

1. Mannase
   H2O + Mannotetraose => D-Mannose + Mannotriose (beta-1,4)  (cytosol)
   Genes: WP_035630712.1

2. Mannase
   H2O + Mannotriose (beta-1,4) => D-Mannose + Mannobiose (beta-1,4)  (cytosol)
   Genes: WP_035630712.1

3. Mannase
   H2O + Mannobiose (beta-1,4) => 2 D-Mannose  (cytosol)
   Genes: WP_035630712.1

Subsystem: Mannan Metabolism